A KEGG organism pathway
Organism: Candidatus Mycalebacterium zealandia (Prokaryotes > Bacteria > Thermodesulfobacteriota > Mycalebacterium)
Genes are placed on KEGG's reference pathway by orthology. The organism may not use every step.
Only part of this genome's gene assignments is listed here.

[Reactions]
* meso-2,6-Diaminoheptanedioate => L-Lysine. meso-2,6-Diaminoheptanedioate <=> L-Lysine + CO2 (R00451, EC 4.1.1.20). Catalysed by diaminopimelate decarboxylase: lysA (GKS04_03305).
* UDP-N-acetylmuramoyl-L-alanyl-gamma-D-glutamyl-meso-2,6-diaminopimelate => UDP-N-acetylmuramoyl-L-alanyl-D-glutamyl-6-carboxy-L-lysyl-D-alanyl-D-alanine. ATP + UDP-N-acetylmuramoyl-L-alanyl-gamma-D-glutamyl-meso-2,6-diaminopimelate + D-Alanyl-D-alanine <=> ADP + Orthophosphate + UDP-N-acetylmuramoyl-L-alanyl-D-glutamyl-6-carboxy-L-lysyl-D-alanyl-D-alanine (R04617, EC 6.3.2.10). Catalysed by UDP-N-acetylmuramoyl-tripeptide--D-alanyl-D-alanine ligase: murF (GKS04_00325).

This pathway is Lysine biosynthesis - Candidatus Mycalebacterium zealandia.
KEGG pathway mzl00300
Class: Metabolism > Amino acid metabolism

[Modules complete in this genome]
* Lysine biosynthesis, DAP aminotransferase pathway, aspartate => lysine (M00527)
